Organism: Avicennia marina
Source: MapMan bin assignment (PLAZA 5.0)

Gamma-glutamyl cyclotransferase (3):
MSTRG.11815, MSTRG.24166, MSTRG.25771

Oxoprolinase (1):
MSTRG.3701

MapMan bin: Redox homeostasis > glutathione-based redox regulation > glutathione degradation
Identifier: 10.3.2
Parent bin: Redox homeostasis > glutathione-based redox regulation
Child terms with annotated genes: Redox homeostasis > glutathione-based redox regulation > glutathione degradation > gamma-glutamyl cyclotransferase (3); Redox homeostasis > glutathione-based redox regulation > glutathione degradation > oxoprolinase (1)
